# Purine metabolism - Neorhizobium sp. SOG26
KEGG pathway neo00230
Organism: Neorhizobium sp. SOG26 (Prokaryotes > Bacteria > Alphaproteobacteria > Neorhizobium)
The steps and any description are KEGG's general ones. This genome's genes are matched to them by orthology.
Class: Metabolism > Nucleotide metabolism

## De novo purine biosynthesis, PRPP + glutamine => IMP (module M00048, complete in this genome)
Step 1: 5-Phospho-alpha-D-ribose 1-diphosphate + L-Glutamine => 5-Phosphoribosylamine. 5-Phosphoribosylamine + Diphosphate + L-Glutamate <=> L-Glutamine + 5-Phospho-alpha-D-ribose 1-diphosphate + H2O (R01072, EC 2.4.2.14). Catalysed by amidophosphoribosyltransferase: CYG48_03675.
Step 2: 5-Phosphoribosylamine => 5'-Phosphoribosylglycinamide. ATP + 5-Phosphoribosylamine + Glycine <=> ADP + Orthophosphate + 5'-Phosphoribosylglycinamide (R04144, EC 6.3.4.13). Catalysed by phosphoribosylamine---glycine ligase: CYG48_01920.
Step 3: 5'-Phosphoribosylglycinamide => 5'-Phosphoribosyl-N-formylglycinamide. 10-Formyltetrahydrofolate + 5'-Phosphoribosylglycinamide <=> Tetrahydrofolate + 5'-Phosphoribosyl-N-formylglycinamide (R04325, EC 2.1.2.2). Catalysed by phosphoribosylglycinamide formyltransferase 1: CYG48_03945.
Step 4: 5'-Phosphoribosyl-N-formylglycinamide => 2-(Formamido)-N1-(5'-phosphoribosyl)acetamidine. ATP + 5'-Phosphoribosyl-N-formylglycinamide + L-Glutamine + H2O <=> ADP + Orthophosphate + 2-(Formamido)-N1-(5'-phosphoribosyl)acetamidine + L-Glutamate (R04463, EC 6.3.5.3). Catalysed by phosphoribosylformylglycinamidine synthase subunit PurS: CYG48_06775; phosphoribosylformylglycinamidine synthase subunit PurQ / glutaminase: CYG48_06770; phosphoribosylformylglycinamidine synthase subunit PurL: CYG48_06755.
Step 5: 2-(Formamido)-N1-(5'-phosphoribosyl)acetamidine => Aminoimidazole ribotide. ATP + 2-(Formamido)-N1-(5'-phosphoribosyl)acetamidine <=> ADP + Orthophosphate + Aminoimidazole ribotide (R04208, EC 6.3.3.1). Catalysed by phosphoribosylformylglycinamidine cyclo-ligase: CYG48_03950.
Step 6: Aminoimidazole ribotide => 5-Carboxyamino-1-(5-phospho-D-ribosyl)imidazole. ATP + Aminoimidazole ribotide + HCO3- <=> ADP + Orthophosphate + 5-Carboxyamino-1-(5-phospho-D-ribosyl)imidazole (R07404, EC 6.3.4.18). Catalysed by 5-(carboxyamino)imidazole ribonucleotide synthase: CYG48_10875.
Step 7: 5-Carboxyamino-1-(5-phospho-D-ribosyl)imidazole <=> 1-(5-Phospho-D-ribosyl)-5-amino-4-imidazolecarboxylate (R07405, EC 5.4.99.18). Catalysed by 5-(carboxyamino)imidazole ribonucleotide mutase: purE (CYG48_10870).
Step 8: 1-(5-Phospho-D-ribosyl)-5-amino-4-imidazolecarboxylate <=> 1-(5'-Phosphoribosyl)-5-amino-4-(N-succinocarboxamide)-imidazole. ATP + 1-(5-Phospho-D-ribosyl)-5-amino-4-imidazolecarboxylate + L-Aspartate <=> ADP + Orthophosphate + 1-(5'-Phosphoribosyl)-5-amino-4-(N-succinocarboxamide)-imidazole (R04591, EC 6.3.2.6). Catalysed by phosphoribosylaminoimidazole-succinocarboxamide synthase: CYG48_06780, CYG48_14635.
Step 9: 1-(5'-Phosphoribosyl)-5-amino-4-(N-succinocarboxamide)-imidazole <=> 1-(5'-Phosphoribosyl)-5-amino-4-imidazolecarboxamide. 1-(5'-Phosphoribosyl)-5-amino-4-(N-succinocarboxamide)-imidazole <=> Fumarate + 1-(5'-Phosphoribosyl)-5-amino-4-imidazolecarboxamide (R04559, EC 4.3.2.2). Catalysed by adenylosuccinate lyase: CYG48_06795.
Step 10: 1-(5'-Phosphoribosyl)-5-amino-4-imidazolecarboxamide => 1-(5'-Phosphoribosyl)-5-formamido-4-imidazolecarboxamide. 10-Formyltetrahydrofolate + 1-(5'-Phosphoribosyl)-5-amino-4-imidazolecarboxamide <=> Tetrahydrofolate + 1-(5'-Phosphoribosyl)-5-formamido-4-imidazolecarboxamide (R04560, EC 2.1.2.3). Catalysed by phosphoribosylaminoimidazolecarboxamide formyltransferase / IMP cyclohydrolase: purH (CYG48_14920).
Step 11: 1-(5'-Phosphoribosyl)-5-formamido-4-imidazolecarboxamide <=> IMP. IMP + H2O <=> 1-(5'-Phosphoribosyl)-5-formamido-4-imidazolecarboxamide (R01127, EC 3.5.4.10). Catalysed by phosphoribosylaminoimidazolecarboxamide formyltransferase / IMP cyclohydrolase: purH.

## Adenine ribonucleotide degradation, AMP => Urate (module M00958, complete in this genome)
Step 1: AMP => IMP. Reaction R00181. No gene is listed for this step.
Step 2: IMP => Inosine. IMP + H2O <=> Inosine + Orthophosphate (R01126, EC 3.1.3.5). Catalysed by 5'/3'-nucleotidase: CYG48_06050; 5'-nucleotidase / UDP-sugar diphosphatase: CYG48_10960.
Step 3: From the substrate of step 1: AMP => Adenosine. AMP + H2O <=> Adenosine + Orthophosphate (R00183, EC 3.1.3.5). Catalysed by 5'/3'-nucleotidase: CYG48_06050; 5'-nucleotidase / UDP-sugar diphosphatase: CYG48_10960.
Step 4: Adenosine => Inosine. Adenosine + H2O <=> Inosine + Ammonia (R01560, EC 3.5.4.4). Catalysed by adenosine deaminase: CYG48_16125; purine-nucleoside/S-methyl-5'-thioadenosine phosphorylase / adenosine deaminase: CYG48_09245.
Step 5: Inosine <=> Hypoxanthine. Inosine + Orthophosphate <=> Hypoxanthine + alpha-D-Ribose 1-phosphate (R01863, EC 2.4.2.1). Catalysed by purine-nucleoside phosphorylase: CYG48_16150; purine-nucleoside/S-methyl-5'-thioadenosine phosphorylase / adenosine deaminase: CYG48_09245.
Step 6: Hypoxanthine => Xanthine. Hypoxanthine + NAD+ + H2O <=> Xanthine + NADH + H+ (R01768, EC 1.17.1.4). Catalysed by xanthine dehydrogenase YagR molybdenum-binding subunit: CYG48_12110, CYG48_19625; xanthine dehydrogenase YagS FAD-binding subunit: CYG48_12115, CYG48_19630; xanthine dehydrogenase small subunit: xdhA (CYG48_09750); xanthine dehydrogenase large subunit: xdhB (CYG48_09755); xanthine dehydrogenase YagT iron-sulfur-binding subunit: CYG48_12120, CYG48_19635.
Step 7: Xanthine => Urate. Xanthine + NAD+ + H2O <=> Urate + NADH + H+ (R02103, EC 1.17.1.4). Catalysed by xanthine dehydrogenase YagR molybdenum-binding subunit: CYG48_12110, CYG48_19625; xanthine dehydrogenase YagS FAD-binding subunit: CYG48_12115, CYG48_19630; xanthine dehydrogenase small subunit: xdhA; xanthine dehydrogenase large subunit: xdhB; xanthine dehydrogenase YagT iron-sulfur-binding subunit: CYG48_12120, CYG48_19635.

## Guanine ribonucleotide biosynthesis, IMP => GDP,GTP (module M00050, complete in this genome)
Step 1: IMP => Xanthosine 5'-phosphate. IMP + NAD+ + H2O <=> Xanthosine 5'-phosphate + NADH + H+ (R01130, EC 1.1.1.205). Catalysed by IMP dehydrogenase: CYG48_01545.
Step 2: Xanthosine 5'-phosphate => GMP. ATP + Xanthosine 5'-phosphate + Ammonia <=> AMP + Diphosphate + GMP (R01230, EC 6.3.5.2). Catalysed by GMP synthase (glutamine-hydrolysing): guaA (CYG48_16390). Alternatively: ATP + Xanthosine 5'-phosphate + L-Glutamine + H2O <=> AMP + Diphosphate + GMP + L-Glutamate (R01231, EC 6.3.5.2). Catalysed by GMP synthase (glutamine-hydrolysing): guaA.
Step 3: GMP <=> GDP. ATP + GMP <=> ADP + GDP (R00332, EC 2.7.4.8). Catalysed by guanylate kinase: CYG48_03775.
Step 4: GDP <=> GTP. ATP + GDP <=> ADP + GTP (R00330, EC 2.7.4.6). Catalysed by nucleoside-diphosphate kinase: CYG48_03860.

## Adenine ribonucleotide biosynthesis, IMP => ADP,ATP (module M00049, complete in this genome)
Step 1: IMP => N6-(1,2-Dicarboxyethyl)-AMP. GTP + IMP + L-Aspartate <=> GDP + Orthophosphate + N6-(1,2-Dicarboxyethyl)-AMP (R01135, EC 6.3.4.4). Catalysed by adenylosuccinate synthase: CYG48_10300.
Step 2: N6-(1,2-Dicarboxyethyl)-AMP => AMP. N6-(1,2-Dicarboxyethyl)-AMP <=> Fumarate + AMP (R01083, EC 4.3.2.2). Catalysed by adenylosuccinate lyase: CYG48_06795.
Step 3: AMP <=> ADP. ATP + AMP <=> 2 ADP (R00127, EC 2.7.4.3). Catalysed by adenylate kinase: CYG48_05380.
Step 4: ADP <=> ATP. ATP + NDP <=> ADP + Nucleoside triphosphate (R00331, EC 2.7.4.6). Catalysed by nucleoside-diphosphate kinase: CYG48_03860.

## Deoxyribonucleotide biosynthesis, ADP/GDP/CDP/UDP => dATP/dGTP/dCTP/dUTP (module M00053, complete in this genome)
Step 1: ADP => dADP. dADP + Thioredoxin disulfide + H2O <=> Thioredoxin + ADP (R02017, EC 1.17.4.1). Catalysed by ribonucleoside-diphosphate reductase alpha chain: CYG48_05475, CYG48_18035; ribonucleoside-diphosphate reductase beta chain: nrdF (CYG48_18040).
Step 2: dADP <=> dATP. ATP + dADP <=> ADP + dATP (R01137, EC 2.7.4.6). Catalysed by nucleoside-diphosphate kinase: CYG48_03860.
Step 3: New starting compound: GDP => dGDP. dGDP + Thioredoxin disulfide + H2O <=> GDP + Thioredoxin (R02019, EC 1.17.4.1). Catalysed by ribonucleoside-diphosphate reductase alpha chain: CYG48_05475, CYG48_18035; ribonucleoside-diphosphate reductase beta chain: nrdF.
Step 4: dGDP <=> dGTP. ATP + dGDP <=> ADP + dGTP (R01857, EC 2.7.4.6). Catalysed by nucleoside-diphosphate kinase: CYG48_03860.
Step 5: New starting compound: CDP => dCDP. dCDP + Thioredoxin disulfide + H2O <=> Thioredoxin + CDP (R02024, EC 1.17.4.1). Catalysed by ribonucleoside-diphosphate reductase alpha chain: CYG48_05475, CYG48_18035; ribonucleoside-diphosphate reductase beta chain: nrdF.
Step 6: dCDP => dCTP. ATP + dCDP <=> ADP + dCTP (R02326, EC 2.7.4.6). Catalysed by nucleoside-diphosphate kinase: CYG48_03860.
Step 7: New starting compound: UDP => dUDP. dUDP + Thioredoxin disulfide + H2O <=> Thioredoxin + UDP (R02018, EC 1.17.4.1). Catalysed by ribonucleoside-diphosphate reductase alpha chain: CYG48_05475, CYG48_18035; ribonucleoside-diphosphate reductase beta chain: nrdF.
Step 8: dUDP => dUTP. ATP + dUDP <=> ADP + dUTP (R02331, EC 2.7.4.6). Catalysed by nucleoside-diphosphate kinase: CYG48_03860.

## Guanine ribonucleotide degradation, GMP => Urate (module M00959, complete in this genome)
Step 1: GMP => Guanosine. GMP + H2O <=> Guanosine + Orthophosphate (R01227, EC 3.1.3.5). Catalysed by 5'/3'-nucleotidase: CYG48_06050; 5'-nucleotidase / UDP-sugar diphosphatase: CYG48_10960.
Step 2: Guanosine <=> Guanine. Guanosine + Orthophosphate <=> Guanine + alpha-D-Ribose 1-phosphate (R02147, EC 2.4.2.1). Catalysed by purine-nucleoside phosphorylase: CYG48_16150; purine-nucleoside/S-methyl-5'-thioadenosine phosphorylase / adenosine deaminase: CYG48_09245.
Step 3: Guanine => Xanthine. Guanine + H2O <=> Xanthine + Ammonia (R01676, EC 3.5.4.3). Catalysed by guanine deaminase: guaD (CYG48_09815).
Step 4: Xanthine => Urate. Reaction R02103 (CYG48_12110, CYG48_19625, CYG48_12115, CYG48_19630, xdhA, xdhB, CYG48_12120, CYG48_19635), as in step 7 of module M00958.

## Purine degradation, xanthine => urea (module M00546, partly present)
Step 1: Xanthine => Urate. Reaction R02103 (CYG48_12110, CYG48_19625, CYG48_12115, CYG48_19630, xdhA, xdhB, CYG48_12120, CYG48_19635), as in step 7 of module M00958.
Step 2: Urate => 5-Hydroxyisourate. Reaction R02106 or R09514. No gene is listed for this step.
Step 3: 5-Hydroxyisourate => 5-Hydroxy-2-oxo-4-ureido-2,5-dihydro-1H-imidazole-5-carboxylate. 5-Hydroxyisourate + H2O <=> 5-Hydroxy-2-oxo-4-ureido-2,5-dihydro-1H-imidazole-5-carboxylate (R06601, EC 3.5.2.17). Catalysed by 5-hydroxyisourate hydrolase: uraH (CYG48_09875).
Step 4: 5-Hydroxy-2-oxo-4-ureido-2,5-dihydro-1H-imidazole-5-carboxylate => (S)-Allantoin. Reaction R06604. No gene is listed for this step.
Step 5: (S)-Allantoin <=> Allantoate. (S)-Allantoin + H2O <=> Allantoate (R02425, EC 3.5.2.5). Catalysed by allantoinase: CYG48_09905.
Step 6: Allantoate <=> Urea. Allantoate + H2O <=> (S)-Ureidoglycolate + Urea (R02422, EC 3.5.3.4). Catalysed by allantoicase: alc (CYG48_09895).

## Further reactions
- D-Ribose 5-phosphate => 5-Phospho-alpha-D-ribose 1-diphosphate. ATP + D-Ribose 5-phosphate <=> AMP + 5-Phospho-alpha-D-ribose 1-diphosphate (R01049, EC 2.7.6.1). Catalysed by ribose-phosphate pyrophosphokinase: CYG48_09260.
- 1-(5'-Phosphoribosyl)-5-amino-4-imidazolecarboxamide <=> 5-Amino-4-imidazolecarboxyamide. 1-(5'-Phosphoribosyl)-5-amino-4-imidazolecarboxamide + Diphosphate <=> 5-Amino-4-imidazolecarboxyamide + 5-Phospho-alpha-D-ribose 1-diphosphate (R04378, EC 2.4.2.7). Catalysed by adenine phosphoribosyltransferase: CYG48_09320.
- AMP => Adenine. AMP + H2O <=> Adenine + D-Ribose 5-phosphate (R00182, EC 3.2.2.4). Catalysed by AMP nucleosidase: amn (CYG48_03280).
- Adenine => Hypoxanthine. Adenine + H2O <=> Hypoxanthine + Ammonia (R01244, EC 3.5.4.2). Catalysed by adenine deaminase: ade (CYG48_09615).
- Hypoxanthine => IMP. IMP + Diphosphate <=> Hypoxanthine + 5-Phospho-alpha-D-ribose 1-diphosphate (R01132, EC 2.4.2.8). Catalysed by hypoxanthine phosphoribosyltransferase: hpt (CYG48_12985).
- Adenine <=> Deoxyadenosine. Deoxyadenosine + Orthophosphate <=> Adenine + 2-Deoxy-D-ribose 1-phosphate (R02557, EC 2.4.2.1). Catalysed by purine-nucleoside phosphorylase: CYG48_16150.
- dAMP <=> dADP. ATP + dAMP <=> ADP + dADP (R01547, EC 2.7.4.3). Catalysed by adenylate kinase: CYG48_05380.
- dAMP <=> Deoxyadenosine. dAMP + H2O <=> Deoxyadenosine + Orthophosphate (R02088, EC 3.1.3.5, 3.1.3.89). Catalysed by 5'/3'-nucleotidase: CYG48_06050; 5'-nucleotidase: CYG48_03540; 5'-nucleotidase / UDP-sugar diphosphatase: CYG48_10960.
- Deoxyadenosine => Deoxyinosine. Deoxyadenosine + H2O <=> Deoxyinosine + Ammonia (R02556, EC 3.5.4.4). Catalysed by adenosine deaminase: CYG48_16125.
- Deoxyinosine <=> Hypoxanthine. Deoxyinosine + Orthophosphate <=> Hypoxanthine + 2-Deoxy-D-ribose 1-phosphate (R02748, EC 2.4.2.1). Catalysed by purine-nucleoside phosphorylase: CYG48_16150.
- AMP <=> Adenine. AMP + Diphosphate <=> Adenine + 5-Phospho-alpha-D-ribose 1-diphosphate (R00190, EC 2.4.2.7). Catalysed by adenine phosphoribosyltransferase: CYG48_09320.
- Adenosine <=> Adenine. Adenosine + Orthophosphate <=> Adenine + alpha-D-Ribose 1-phosphate (R01561, EC 2.4.2.1). Catalysed by purine-nucleoside phosphorylase: CYG48_16150; purine-nucleoside/S-methyl-5'-thioadenosine phosphorylase / adenosine deaminase: CYG48_09245.
- Xanthine => Xanthosine 5'-phosphate. Xanthosine 5'-phosphate + Diphosphate <=> Xanthine + 5-Phospho-alpha-D-ribose 1-diphosphate (R02142, EC 2.4.2.22, 2.4.2.8). Catalysed by hypoxanthine phosphoribosyltransferase: hpt; xanthine phosphoribosyltransferase: CYG48_05480.
- Xanthosine 5'-phosphate => Xanthosine. Xanthosine 5'-phosphate + H2O <=> Xanthosine + Orthophosphate (R02719, EC 3.1.3.5). Catalysed by 5'/3'-nucleotidase: CYG48_06050; 5'-nucleotidase / UDP-sugar diphosphatase: CYG48_10960.
- Xanthosine <=> Xanthine. Xanthosine + Orthophosphate <=> Xanthine + alpha-D-Ribose 1-phosphate (R02297, EC 2.4.2.1). Catalysed by purine-nucleoside phosphorylase: CYG48_16150.
- (S)-Ureidoglycolate <=> Urea + Glyoxylate. (S)-Ureidoglycolate <=> Glyoxylate + Urea (R00776, EC 4.3.2.3). Catalysed by ureidoglycolate lyase: CYG48_09880.
- Urea => HCO3- + Ammonia. Urea + 2 H2O <=> HCO3- + 2 Ammonia (R13420, EC 3.5.1.5). Catalysed by urease subunit alpha: ureC (CYG48_10155); urease subunit beta: CYG48_10165; urease subunit gamma: CYG48_10170.
- ATP => AMP. ATP + H2O <=> AMP + Diphosphate (R00087, EC 3.6.1.9). Catalysed by nucleoside triphosphate diphosphatase: CYG48_07980.
- ATP => 3',5'-Cyclic AMP. ATP <=> 3',5'-Cyclic AMP + Diphosphate (R00089, EC 4.6.1.1). Catalysed by adenylate cyclase: CYG48_07195.
- Guanine => GMP. GMP + Diphosphate <=> Guanine + 5-Phospho-alpha-D-ribose 1-diphosphate (R01229, EC 2.4.2.22, 2.4.2.8). Catalysed by hypoxanthine phosphoribosyltransferase: hpt; xanthine phosphoribosyltransferase: CYG48_05480.
- dGTP => dGMP. dGTP + H2O <=> dGMP + Diphosphate (R01855, EC 3.6.1.-). Catalysed by XTP/dITP diphosphohydrolase: rdgB (CYG48_00020).
- dGMP <=> Deoxyguanosine. dGMP + H2O <=> Deoxyguanosine + Orthophosphate (R01968, EC 3.1.3.5, 3.1.3.89). Catalysed by 5'/3'-nucleotidase: CYG48_06050; 5'-nucleotidase: CYG48_03540; 5'-nucleotidase / UDP-sugar diphosphatase: CYG48_10960.
- dGMP <=> dGDP. ATP + dGMP <=> ADP + dGDP (R02090, EC 2.7.4.8). Catalysed by guanylate kinase: CYG48_03775.
- N6-Succino-2-amino-2'-deoxyadenylate => dZMP. N6-Succino-2-amino-2'-deoxyadenylate <=> dZMP + Fumarate (R12851, EC 4.3.2.2). Catalysed by adenylosuccinate lyase: CYG48_06795.
- dZMP => dZDP. dZMP + ATP <=> dZDP + ADP (R12852, EC 2.7.4.8). Catalysed by guanylate kinase: CYG48_03775.
- dZDP => dZTP. dZDP + ATP <=> dZTP + ADP (R12853, EC 2.7.4.6). Catalysed by nucleoside-diphosphate kinase: CYG48_03860.
- Deoxyguanosine <=> Guanine. Deoxyguanosine + Orthophosphate <=> Guanine + 2-Deoxy-D-ribose 1-phosphate (R01969, EC 2.4.2.1). Catalysed by purine-nucleoside phosphorylase: CYG48_16150.
- dGTP => Deoxyguanosine. dGTP + H2O <=> Deoxyguanosine + Triphosphate (R01856, EC 3.1.5.1). Catalysed by dGTPase: CYG48_06000.
- GTP => GMP. GTP + H2O <=> GMP + Diphosphate (R00426, EC 3.6.1.9). Catalysed by nucleoside triphosphate diphosphatase: CYG48_07980.
- GTP => Guanosine 3'-diphosphate 5'-triphosphate. ATP + GTP <=> AMP + Guanosine 3'-diphosphate 5'-triphosphate (R00429, EC 2.7.6.5). Catalysed by GTP diphosphokinase / guanosine-3',5'-bis(diphosphate) 3'-diphosphatase: CYG48_03405.
- Guanosine 3'-diphosphate 5'-triphosphate <=> Guanosine 3',5'-bis(diphosphate). Guanosine 3'-diphosphate 5'-triphosphate + H2O <=> Guanosine 3',5'-bis(diphosphate) + Orthophosphate (R03409, EC 3.6.1.11, 3.6.1.40). Catalysed by exopolyphosphatase / guanosine-5'-triphosphate,3'-diphosphate pyrophosphatase: CYG48_01525, ppx (CYG48_03970).
- Guanosine 3',5'-bis(diphosphate) <=> GDP. Guanosine 3',5'-bis(diphosphate) + H2O <=> GDP + Diphosphate (R00336, EC 3.1.7.2). Catalysed by GTP diphosphokinase / guanosine-3',5'-bis(diphosphate) 3'-diphosphatase: CYG48_03405.
- GTP => 3',5'-Cyclic GMP. GTP <=> 3',5'-Cyclic GMP + Diphosphate (R00434, EC 4.6.1.1). Catalysed by adenylate cyclase: CYG48_07195.
- IDP <=> ITP. ATP + IDP <=> ADP + ITP (R00722, EC 2.7.4.6). Catalysed by nucleoside-diphosphate kinase: CYG48_03860.
- ITP => IMP. ITP + H2O <=> IMP + Diphosphate (R00720, EC 3.6.1.66). Catalysed by XTP/dITP diphosphohydrolase: rdgB; nucleoside triphosphate diphosphatase: CYG48_07980.
- alpha-D-Ribose 1-phosphate <=> D-Ribose 5-phosphate (R01057, EC 5.4.2.2, 5.4.2.7). Catalysed by phosphoglucomutase: CYG48_11145; phosphopentomutase: CYG48_16120.
- XTP => Xanthosine 5'-phosphate. XTP + H2O <=> Xanthosine 5'-phosphate + Diphosphate (R02720, EC 3.6.1.66). Catalysed by XTP/dITP diphosphohydrolase: rdgB.
- dIDP <=> dITP. ATP + dIDP <=> ADP + dITP (R03530, EC 2.7.4.6). Catalysed by nucleoside-diphosphate kinase: CYG48_03860.
- dITP => 2'-Deoxyinosine 5'-phosphate. dITP + H2O <=> 2'-Deoxyinosine 5'-phosphate + Diphosphate (R03531, EC 3.6.1.66). Catalysed by XTP/dITP diphosphohydrolase: rdgB.
- 2',3'-Cyclic AMP => 3'-AMP. 2',3'-Cyclic AMP + H2O <=> 3'-AMP (R03537, EC 3.1.4.16). Catalysed by 2',3'-cyclic-nucleotide 2'-phosphodiesterase / 3'-nucleotidase: CYG48_05645; 2',3'-cyclic-nucleotide 2'-phosphodiesterase: CYG48_10700.
- 3'-AMP => Adenosine. 3'-AMP + H2O <=> Adenosine + Orthophosphate (R01562, EC 3.1.3.6). Catalysed by 2',3'-cyclic-nucleotide 2'-phosphodiesterase / 3'-nucleotidase: CYG48_05645; 5'/3'-nucleotidase: CYG48_06050.
- 2',3'-Cyclic GMP => Guanosine 3'-phosphate. 2',3'-Cyclic GMP + H2O <=> Guanosine 3'-phosphate (R05135, EC 3.1.4.16). Catalysed by 2',3'-cyclic-nucleotide 2'-phosphodiesterase / 3'-nucleotidase: CYG48_05645; 2',3'-cyclic-nucleotide 2'-phosphodiesterase: CYG48_10700.
- Guanosine 3'-phosphate => Guanosine. Guanosine 3'-phosphate + H2O <=> Guanosine + Orthophosphate (R02148, EC 3.1.3.6). Catalysed by 2',3'-cyclic-nucleotide 2'-phosphodiesterase / 3'-nucleotidase: CYG48_05645; 5'/3'-nucleotidase: CYG48_06050.
- Sulfate => Adenylyl sulfate. ATP + Sulfate <=> Diphosphate + Adenylyl sulfate (R00529, EC 2.7.7.4). Catalysed by sulfate adenylyltransferase subunit 1: CYG48_02445; sulfate adenylyltransferase subunit 2: CYG48_02450.

## Modules complete in this genome
- De novo purine biosynthesis, PRPP + glutamine => IMP (M00048)
- Adenine ribonucleotide biosynthesis, IMP => ADP,ATP (M00049)
- Guanine ribonucleotide biosynthesis, IMP => GDP,GTP (M00050)
- Deoxyribonucleotide biosynthesis, ADP/GDP/CDP/UDP => dATP/dGTP/dCTP/dUTP (M00053)
- PRPP biosynthesis, ribose-5P => PRPP (M00005)
- Guanine ribonucleotide degradation, GMP => Urate (M00959)
- Adenine ribonucleotide degradation, AMP => Urate (M00958)
